Menaquinone biosynthesis in Extensimonas vulgaris

Class: Quinol/quinone metabolism. Proteins placed by automatic annotation (unreviewed entries).

Sub-pathway: menaquinol from 1,4-dihydroxy-2-naphthoate
Step 2 of 2: demethylmenaquinone methyltransferase (EC 2.1.1.163); 2-methoxy-6-polyprenyl-1,4-benzoquinol methylase (EC 2.1.1.201). Genes: ubiE (DFR45_101201, A0A369ARP1)
  a 2-demethylmenaquinol + S-adenosyl-L-methionine = a menaquinol + S-adenosyl-L-homocysteine + H(+) [RHEA:42640]
  a 2-methoxy-6-(all-trans-polyprenyl)benzene-1,4-diol + S-adenosyl-L-methionine = a 5-methoxy-2-methyl-3-(all-trans-polyprenyl)benzene-1,4-diol + S-adenosyl-L-homocysteine + H(+) [RHEA:28286]

Not placed at a step:
Member: 1,4-dihydroxy-2-naphthoyl-CoA synthase (EC 4.1.3.36). Genes: menB (DFR45_101326, A0A369AU62)
  2-succinylbenzoyl-CoA + H(+) = 1,4-dihydroxy-2-naphthoyl-CoA + H2O [RHEA:26562]
Other members. Genes: DFR45_102497 (A0A369AUF9)
